Pathway: Pantothenate and CoA biosynthesis - Clostridium sp. AWRP
KEGG pathway clos00770
Organism: Clostridium sp. AWRP (Prokaryotes > Bacteria > Clostridia > Clostridium)
Derived from the reference map by orthology, which does not show that the pathway is active here.
Class: Metabolism > Metabolism of cofactors and vitamins

[Coenzyme A biosynthesis, pantothenate => CoA (module M00120, complete in this genome)]
1) Pantothenate => D-4'-Phosphopantothenate. ATP + Pantothenate <=> ADP + D-4'-Phosphopantothenate (R03018, EC 2.7.1.33). Catalysed by type III pantothenate kinase: DMR38_20590.
2) D-4'-Phosphopantothenate => (R)-4'-Phosphopantothenoyl-L-cysteine. CTP + D-4'-Phosphopantothenate + L-Cysteine <=> CMP + Diphosphate + (R)-4'-Phosphopantothenoyl-L-cysteine (R04231, EC 6.3.2.5). Catalysed by phosphopantothenoylcysteine decarboxylase / phosphopantothenate---cysteine ligase: coaBC (DMR38_06340).
3) (R)-4'-Phosphopantothenoyl-L-cysteine => Pantetheine 4'-phosphate. (R)-4'-Phosphopantothenoyl-L-cysteine <=> Pantetheine 4'-phosphate + CO2 (R03269, EC 4.1.1.36). Catalysed by phosphopantothenoylcysteine decarboxylase / phosphopantothenate---cysteine ligase: coaBC.
4) Pantetheine 4'-phosphate <=> Dephospho-CoA. ATP + Pantetheine 4'-phosphate <=> Diphosphate + Dephospho-CoA (R03035, EC 2.7.7.3). Catalysed by pantetheine-phosphate adenylyltransferase: coaD (DMR38_06425).
5) Dephospho-CoA => CoA. ATP + Dephospho-CoA <=> ADP + CoA (R00130, EC 2.7.1.24). Catalysed by dephospho-CoA kinase: DMR38_16820.

[Pyrimidine degradation, uracil => beta-alanine, thymine => 3-aminoisobutanoate (module M00046, partly present)]
1) Uracil <=> 5,6-Dihydrouracil. 5,6-Dihydrouracil + NAD+ <=> Uracil + NADH + H+ (R00977, EC 1.3.1.1). Catalysed by dihydropyrimidine dehydrogenase (NAD+) subunit PreA: preA (DMR38_17990).
2) 5,6-Dihydrouracil => 3-Ureidopropionate. 5,6-Dihydrouracil + H2O <=> 3-Ureidopropionate (R02269, EC 3.5.2.2). Catalysed by dihydropyrimidinase: hydA (DMR38_12215), hydA (DMR38_18000).
3) 3-Ureidopropionate => beta-Alanine. 3-Ureidopropionate + H2O <=> beta-Alanine + CO2 + Ammonia (R00905, EC 3.5.1.6). Catalysed by beta-ureidopropionase / N-carbamoyl-L-amino-acid hydrolase: DMR38_18010.
4) New starting compound: Thymine => (R)-5,6-Dihydrothymine. (R)-5,6-Dihydrothymine + NAD+ <=> Thymine + NADH + H+ (R11026, EC 1.3.1.1). Catalysed by dihydropyrimidine dehydrogenase (NAD+) subunit PreA: preA.
5) (R)-5,6-Dihydrothymine => (R)-3-Ureidoisobutyrate. (R)-5,6-Dihydrothymine + H2O <=> (R)-3-Ureidoisobutyrate (R03055, EC 3.5.2.2). Catalysed by dihydropyrimidinase: hydA.
6) (R)-3-Ureidoisobutyrate => (R)-3-Amino-2-methylpropanoate. (R)-3-Ureidoisobutyrate + H2O <=> (R)-3-Amino-2-methylpropanoate + CO2 + Ammonia (R04666, EC 3.5.1.6). Catalysed by beta-ureidopropionase / N-carbamoyl-L-amino-acid hydrolase: DMR38_18010.

[Further reactions]
- 2-Dehydropantoate <=> (R)-Pantoate. (R)-Pantoate + NADP+ <=> 2-Dehydropantoate + NADPH + H+ (R02472, EC 1.1.1.169). Catalysed by 2-dehydropantoate 2-reductase: DMR38_08760, DMR38_04120, DMR38_10405.
- L-Valine <=> 3-Methyl-2-oxobutanoic acid. L-Valine + 2-Oxoglutarate <=> 3-Methyl-2-oxobutanoic acid + L-Glutamate (R01214, EC 2.6.1.42). Catalysed by branched-chain amino acid aminotransferase: DMR38_04130, DMR38_04410.
- CoA + Apo-[acyl-carrier protein] => Acyl-carrier protein + Adenosine 3',5'-bisphosphate. CoA + Apo-[acyl-carrier protein] <=> Adenosine 3',5'-bisphosphate + Acyl-carrier protein (R01625, EC 2.7.8.7). Catalysed by holo-[acyl-carrier protein] synthase: DMR38_01390.
- Pyruvate => (S)-2-Acetolactate. (S)-2-Acetolactate + CO2 <=> 2 Pyruvate (R00226, EC 2.2.1.6). Catalysed by acetolactate synthase I/II/III large subunit: ilvB (DMR38_10440), ilvB (DMR38_12130), DMR38_19400; acetolactate synthase I/III small subunit: ilvN (DMR38_10445).
- (S)-2-Acetolactate => (R)-2,3-Dihydroxy-3-methylbutanoate. (R)-2,3-Dihydroxy-3-methylbutanoate + NADP+ <=> (S)-2-Acetolactate + NADPH + H+ (R04439, EC 1.1.1.86). Catalysed by ketol-acid reductoisomerase: ilvC (DMR38_10425), ilvC (DMR38_10430).
- (R)-2,3-Dihydroxy-3-methylbutanoate => 3-Methyl-2-oxobutanoic acid. (R)-2,3-Dihydroxy-3-methylbutanoate <=> 3-Methyl-2-oxobutanoic acid + H2O (R04441, EC 4.2.1.9). Catalysed by dihydroxy-acid dehydratase: ilvD (DMR38_10435).
- Pantetheine => Pantetheine 4'-phosphate. ATP + Pantetheine <=> ADP + Pantetheine 4'-phosphate (R02971, EC 2.7.1.33). Catalysed by type III pantothenate kinase: DMR38_20590.
- N-((R)-Pantothenoyl)-L-cysteine => (R)-4'-Phosphopantothenoyl-L-cysteine. ATP + N-((R)-Pantothenoyl)-L-cysteine <=> ADP + (R)-4'-Phosphopantothenoyl-L-cysteine (R04391, EC 2.7.1.33). Catalysed by type III pantothenate kinase: DMR38_20590.

[Modules complete in this genome]
- Valine/isoleucine biosynthesis, pyruvate => valine / 2-oxobutanoate => isoleucine (M00019)
- Coenzyme A biosynthesis, pantothenate => CoA (M00120)
